Organism: Thermoleophilum album. Proteins placed by automatic annotation (unreviewed entries).

Sub-pathway: S-methyl-5-thio-alpha-D-ribose 1-phosphate from S-methyl-5'-thioadenosine (phosphorylase route)
Step 1 of 1: S-methyl-5'-thioadenosine phosphorylase (EC 2.4.2.28). Genes: mtnP (SAMN02745716_1483, A0A1H6FT91)
  S-methyl-5'-thioadenosine + phosphate = 5-(methylsulfanyl)-alpha-D-ribose 1-phosphate + adenine [RHEA:11852]

Sub-pathway: L-methionine from S-methyl-5-thio-alpha-D-ribose 1-phosphate
Step 1 of 6: S-methyl-5-thioribose-1-phosphate isomerase (EC 5.3.1.23). Genes: mtnA (SAMN02745716_0247, A0A1H6FJQ5)
  5-(methylsulfanyl)-alpha-D-ribose 1-phosphate = 5-(methylsulfanyl)-D-ribulose 1-phosphate [RHEA:19989]

Pathway: L-methionine biosynthesis via salvage pathway (amino-acid biosynthesis) in Thermoleophilum album.
